# Protein modification > S-nitrosylation > S-nitrosoglutathione reductase (GSNOR)

Organism: Lolium perenne
Source: MapMan bin assignment (PLAZA 5.0)

Genes assigned to this bin (1):
- V3.Lp_chr7_0.1G3644

Identifier: 18.7.1
Parent bin: Protein modification > S-nitrosylation
